A KEGG organism pathway
Organism: Candidatus Peribacter riflensis (Prokaryotes > Bacteria > Bacteria incertae sedis > Peribacter)
Derived from the reference map by orthology, which does not show that the pathway is active here.
Only part of this genome's gene assignments is listed here.

Reactions
UDP-N-acetylmuramoyl-L-alanyl-gamma-D-glutamyl-meso-2,6-diaminopimelate => UDP-N-acetylmuramoyl-L-alanyl-D-glutamyl-6-carboxy-L-lysyl-D-alanyl-D-alanine. ATP + UDP-N-acetylmuramoyl-L-alanyl-gamma-D-glutamyl-meso-2,6-diaminopimelate + D-Alanyl-D-alanine <=> ADP + Orthophosphate + UDP-N-acetylmuramoyl-L-alanyl-D-glutamyl-6-carboxy-L-lysyl-D-alanyl-D-alanine (R04617, EC 6.3.2.10). Catalysed by UDP-N-acetylmuramoyl-tripeptide--D-alanyl-D-alanine ligase: PeribacterA2_0617.

This pathway is Lysine biosynthesis - Candidatus Peribacter riflensis.
KEGG pathway prf00300
Class: Metabolism > Amino acid metabolism
